Organism: Durio zibethinus
Source: MapMan bin assignment (PLAZA 5.0)

Transcription factor (8):
Duzib248G0040 Duzib251G0574 Duzib133G0212 Duzib211G0543 Duzib168G0518 Duzib187G0371 Duzib150G0474 Duzib268G1299

Ubiquitin protein ligase (2):
Duzib211G0333, Duzib133G0812

MapMan bin: External stimuli response > salinity > gibberellin-abscisic acid signalling pathways crosstalk
Identifier: 26.6.2
Parent bin: External stimuli response > salinity
Child terms with annotated genes: External stimuli response > salinity > gibberellin-abscisic acid signalling pathways crosstalk > transcription factor (DELLA) (8); External stimuli response > salinity > gibberellin-abscisic acid signalling pathways crosstalk > ubiquitin protein ligase (XERICO) (2)
